One subsystem of EMBL GEMs Rhizobium etli CFN 42, a genome-scale metabolic model of Rhizobium etli CFN 42: 6 reactions and 8 genes.
The model file names no subsystems; reactions are grouped by the subsystem or pathway that their identifiers have in BiGG, VMH, KEGG or MetaCyc, so a group may be only a fragment of its pathway.

reaction | equation | compartment | EC | gene rule | PMID
Isocitrate lyase | Isocitrate → Glyoxylate + Succinate | cytosol | 4.1.3.1 | WP_011424075.1 | -
Malate synthase | Acetyl-CoA + Glyoxylate + H2O → CoA + H+ + L-Malate | cytosol | 2.3.3.9 | WP_011423456.1 | -
Malic enzyme (NADP) | L-Malate + NADP+ → CO2 + NADPH + Pyruvate | cytosol | 1.1.1.40 | WP_011423771.1 or WP_011425614.1 | -
Inorganic diphosphatase | H2O + Diphosphate → H+ + 2 Phosphate | cytosol | 3.6.1.1 | WP_011425117.1 or WP_011427106.1 or WP_042119172.1 | -
Inorganic triphosphatase | H2O + Inorganic triphosphate → H+ + Phosphate + Diphosphate | cytosol | 3.6.1.25 | WP_011425117.1 or WP_042119172.1 | -
Phosphoenolpyruvate carboxykinase | ATP + Oxaloacetate → ADP + CO2 + Phosphoenolpyruvate | cytosol | 4.1.1.49 | WP_011423441.1 | -

Subsystem: Anaplerotic Reactions